Organism: Rattus norvegicus (translated from human by orthology)
Evidence: text mining, prediction, high-throughput screens or automatic expansion of pathway diagrams; not curated as such by hand

Text-mined or predicted regulation:
Transcription factors without a cited paper, each regulates transcription of [this gene product]: A0A8I5ZMQ8, Egr1, Foxp1 [PAZAR, DoRothEA confidence D]; Rfx2 [ReMap, DoRothEA confidence D]

Target: A0A8I6GI25
Identifier: A0A8I6GI25